A KEGG organism pathway
Organism: Leptolinea sp. HRD-7 (Prokaryotes > Bacteria > Chloroflexota > Leptolinea)
Derived from the reference map by orthology, which does not show that the pathway is active here.

[Reaction sequence 1 (genes listed for only part of it)]
Step 1: Acetyl-CoA => Pyruvate. 2 Reduced ferredoxin + Acetyl-CoA + CO2 + 2 H+ <=> 2 Oxidized ferredoxin + Pyruvate + CoA (R01196, EC 1.2.7.1, 1.2.7.11). Catalysed by 2-oxoglutarate/2-oxoacid ferredoxin oxidoreductase subunit alpha: hrd7_27320, hrd7_10980; 2-oxoglutarate/2-oxoacid ferredoxin oxidoreductase subunit beta: hrd7_27310, hrd7_10970; pyruvate-ferredoxin/flavodoxin oxidoreductase: hrd7_11410. Alternatively: Pyruvate + CoA + Oxidized flavodoxin <=> Acetyl-CoA + CO2 + Reduced flavodoxin (R10866, EC 1.2.8.1). Catalysed by pyruvate-ferredoxin/flavodoxin oxidoreductase: hrd7_11410.
Step 2: Pyruvate => Phosphoenolpyruvate. ATP + Pyruvate + Orthophosphate <=> AMP + Phosphoenolpyruvate + Diphosphate (R00206, EC 2.7.9.1). Catalysed by pyruvate, orthophosphate dikinase: hrd7_31380.
Step 3: Phosphoenolpyruvate => Oxaloacetate. Reaction R00345. No gene is listed for this step.
Step 4: Oxaloacetate => (S)-Malate. Reaction R00342. No gene is listed for this step.
Step 5: (S)-Malate <=> Fumarate. (S)-Malate <=> Fumarate + H2O (R01082, EC 4.2.1.2). Catalysed by fumarate hydratase, class II: hrd7_29280.
Step 6: Fumarate <=> Succinate. Reaction R02164 or R00402. No gene is listed for this step.
Step 7: Succinate => Succinyl-CoA. ATP + Succinate + CoA <=> ADP + Orthophosphate + Succinyl-CoA (R00405, EC 6.2.1.5). Catalysed by succinyl-CoA synthetase alpha subunit: hrd7_23400; succinyl-CoA synthetase beta subunit: sucC (hrd7_23390).
Step 8: Succinyl-CoA => 2-Oxoglutarate. 2 Reduced ferredoxin + Succinyl-CoA + CO2 + 2 H+ <=> 2 Oxidized ferredoxin + 2-Oxoglutarate + CoA (R01197, EC 1.2.7.11, 1.2.7.3). Catalysed by 2-oxoglutarate/2-oxoacid ferredoxin oxidoreductase subunit alpha: hrd7_27320, hrd7_10980; 2-oxoglutarate/2-oxoacid ferredoxin oxidoreductase subunit beta: hrd7_27310, hrd7_10970; 2-oxoglutarate ferredoxin oxidoreductase subunit delta: hrd7_10990; 2-oxoglutarate ferredoxin oxidoreductase subunit gamma: hrd7_10960.
Step 9: 2-Oxoglutarate => Isocitrate. Isocitrate + NADP+ <=> 2-Oxoglutarate + CO2 + NADPH + H+ (R00267, EC 1.1.1.42). Catalysed by isocitrate dehydrogenase: icd (hrd7_20830).
Step 10: Isocitrate => cis-Aconitate. Isocitrate <=> cis-Aconitate + H2O (R01900, EC 4.2.1.3). Catalysed by aconitate hydratase A / 2-methylisocitrate dehydratase: acoA (hrd7_20840).
Step 11: cis-Aconitate => Citrate. Citrate <=> cis-Aconitate + H2O (R01325, EC 4.2.1.3). Catalysed by aconitate hydratase A / 2-methylisocitrate dehydratase: acoA.
Step 12: Citrate => (3S)-Citryl-CoA. Reaction R01322. No gene is listed for this step.
Step 13: (3S)-Citryl-CoA => Oxaloacetate + Acetyl-CoA. Reaction R00354. No gene is listed for this step.

[Further reactions]
* Acetyl-CoA => Malonyl-CoA. ATP + Acetyl-CoA + HCO3- <=> ADP + Orthophosphate + Malonyl-CoA (R00742, EC 6.4.1.2). Catalysed by acetyl-CoA carboxylase, biotin carboxylase subunit: hrd7_27750.
* (S)-Methylmalonyl-CoA => (R)-Methylmalonyl-CoA. (R)-Methylmalonyl-CoA <=> (S)-Methylmalonyl-CoA (R02765, EC 5.1.99.1). Catalysed by methylmalonyl-CoA/ethylmalonyl-CoA epimerase: hrd7_26230.
* (R)-Methylmalonyl-CoA <=> Succinyl-CoA (R00833, EC 5.4.99.2). Catalysed by methylmalonyl-CoA mutase, N-terminal domain: hrd7_26220; methylmalonyl-CoA mutase, C-terminal domain: hrd7_16740.
* Acetoacetyl-CoA => Acetyl-CoA. 2 Acetyl-CoA <=> CoA + Acetoacetyl-CoA (R00238, EC 2.3.1.9). Catalysed by acetyl-CoA C-acetyltransferase: hrd7_28600, hrd7_08210.
* Formate + Tetrahydrofolate => 10-Formyltetrahydrofolate. Tetrahydrofolate + Formate + ATP <=> ADP + Orthophosphate + 10-Formyltetrahydrofolate (R00943, EC 6.3.4.3). Catalysed by formate--tetrahydrofolate ligase: fhs (hrd7_23930).
* 10-Formyltetrahydrofolate => 5,10-Methenyltetrahydrofolate. 5,10-Methenyltetrahydrofolate + H2O <=> 10-Formyltetrahydrofolate + H+ (R01655, EC 3.5.4.9). Catalysed by methylenetetrahydrofolate dehydrogenase (NADP+) / methenyltetrahydrofolate cyclohydrolase: folD (hrd7_25830).
* 5,10-Methenyltetrahydrofolate => 5,10-Methylenetetrahydrofolate. 5,10-Methylenetetrahydrofolate + NADP+ <=> 5,10-Methenyltetrahydrofolate + NADPH (R01220, EC 1.5.1.5). Catalysed by methylenetetrahydrofolate dehydrogenase (NADP+) / methenyltetrahydrofolate cyclohydrolase: folD.
* 5,10-Methylenetetrahydrofolate => 5-Methyltetrahydrofolate. 5-Methyltetrahydrofolate + NAD+ <=> 5,10-Methylenetetrahydrofolate + NADH + H+ (R07168, EC 1.5.1.54). Catalysed by methylenetetrahydrofolate reductase (NADH): metF (hrd7_12130).

The pathway described above: Carbon fixation pathways in prokaryotes - Leptolinea sp. HRD-7
KEGG pathway lek00720
Class: Metabolism > Energy metabolism
